Coenzyme A biosynthesis in Hymenobacter elongatus

Class: Cofactor biosynthesis. Proteins placed by automatic annotation (unreviewed entries).

Sub-pathway: CoA from (R)-pantothenate
Step 1 of 5: pantothenate kinase (EC 2.7.1.33). Genes: coaX (E5J99_14125, A0A4Z0PLH1)
  (R)-pantothenate + ATP = (R)-4'-phosphopantothenate + ADP + H(+) [RHEA:16373]
Step 4 of 5: pantetheine-phosphate adenylyltransferase (EC 2.7.7.3). Genes: coaD (E5J99_04595, A0A4Z0PND0)
  (R)-4'-phosphopantetheine + ATP + H(+) = 3'-dephospho-CoA + diphosphate [RHEA:19801]
Step 5 of 5: dephospho-CoA kinase (EC 2.7.1.24). Genes: coaE (E5J99_19735, A0A4Z0PEU7)
  3'-dephospho-CoA + ATP = ADP + CoA + H(+) [RHEA:18245]
